Organism: Oropetium thomaeum
Source: MapMan bin assignment (PLAZA 5.0)

Genes assigned to this bin (1):
- Ot_Un1_g16372

MapMan bin: Cellular respiration > oxidative phosphorylation > NADH dehydrogenase complex > non-core modules > beta subcomplex > component NDUFB9
Identifier: 2.4.1.4.2.7
Parent bin: Cellular respiration > oxidative phosphorylation > NADH dehydrogenase complex > non-core modules > beta subcomplex
